Polypeptide chain elongation in Candidatus Marinarcus aquaticus

Class: Protein biosynthesis. Proteins placed by automatic annotation (unreviewed entries).

Other members. Genes: efp (CRV04_07810, A0A4Q0XRK5)
